# Kdm2b
Organism: Mus musculus (translated from human by orthology)
Identifier: Q6P1G2
Protein name: Lysine-specific demethylase 2B

Regulation collected from pathway and interaction resources:
- Epas1 (Endothelial PAS domain-containing protein 1) induces transcription of Kdm2b [SIGNOR; PMID 32938217]
- Hif1a (Hypoxia-inducible factor 1-alpha) induces transcription of Kdm2b [SIGNOR; PMID 32938217]
- Binding partners, no direction known: Bcor [HINT, IntAct; PMID 16943429, 26496610]; H3c1; H3c8; H3c10; H3c11 [BioGRID, HINT; PMID 17994099, 22825849, 31531877]; H3c2; H3c3; H3c4; H3c6; H3c7; H3c13; H3c14; H3c15 [BioGRID, HINT; PMID 17994099, 22825849, 31531877]; Skp1 [HINT, IntAct; PMID 16943429, 27568929, 30033217, 32628469, 33692209, 33961781]